Riboflavin biosynthesis in Streptomyces vietnamensis

Class: Cofactor biosynthesis. Proteins placed by automatic annotation (unreviewed entries).

Sub-pathway: 2-hydroxy-3-oxobutyl phosphate from D-ribulose 5-phosphate
Step 1 of 1: 3,4-dihydroxy-2-butanone-4-phosphate synthase (EC 4.1.99.12); GTP cyclohydrolase II (EC 3.5.4.25). Genes: ribBA (SVTN_06610, A0A0B5I3D9)
  D-ribulose 5-phosphate = (2S)-2-hydroxy-3-oxobutyl phosphate + formate + H(+) [RHEA:18457]
  GTP + 4 H2O = 2,5-diamino-6-hydroxy-4-(5-phosphoribosylamino)-pyrimidine + formate + 2 phosphate + 3 H(+) [RHEA:23704]

Sub-pathway: 5-amino-6-(D-ribitylamino)uracil from GTP
Step 2 of 4: diaminohydroxyphosphoribosylaminopyrimidine deaminase (EC 3.5.4.26); 5-amino-6-(5-phosphoribosylamino)uracil reductase (EC 1.1.1.193). Genes: SVTN_06625 (A0A0B5HUH8)
  2,5-diamino-6-hydroxy-4-(5-phosphoribosylamino)-pyrimidine + H2O + H(+) = 5-amino-6-(5-phospho-D-ribosylamino)uracil + NH4(+) [RHEA:21868]
  5-amino-6-(5-phospho-D-ribitylamino)uracil + NADP(+) = 5-amino-6-(5-phospho-D-ribosylamino)uracil + NADPH + H(+) [RHEA:17845]

Sub-pathway: riboflavin from 2-hydroxy-3-oxobutyl phosphate and 5-amino-6-(D-ribitylamino)uracil
Step 1 of 2: 6,7-dimethyl-8-ribityllumazine synthase (EC 2.5.1.78). Genes: ribH (SVTN_06605, A0A0B5I0U1)
  (2S)-2-hydroxy-3-oxobutyl phosphate + 5-amino-6-(D-ribitylamino)uracil = 6,7-dimethyl-8-(1-D-ribityl)lumazine + phosphate + 2 H2O + H(+) [RHEA:26152]
